Regulon: Vang06g06980 targets
Species: Vigna angularis
Database: PlantRegMap
Method: promoter scan with the factor's binding motif, no further support

Genes with the motif in their promoter (516):
Vang05g09460 Vang01g07950 Vang06g11110 Vang0337s00170 Vang0134s00320 Vang11g13970 Vang0810s00030 Vang0109s00620 Vang2871s00010 Vang0057ss00210 Vang0082s00060 Vang04g03430 Vang05g03800 Vang02g13530 Vang0412s00020 Vang02g13080 Vang02g00580 Vang0471s00050 Vang0313s00160 Vang06g08510 Vang0171s00110 Vang02g10410 Vang0569s00090 Vang0392s00020 Vang0121s00760
Vang04g05260 Vang0052ss00260 Vang01g03060 Vang0206s00060 Vang11g18950 Vang11g12720 Vang08g00590 Vang0057s00490 Vang11g03260 Vang09g09080 Vang2039s00010 Vang06g17950 Vang06g20240 Vang0057ss00370 Vang11g16020 Vang02g11160 Vang0841s00010 Vang04g08950 Vang0544s00040 Vang0260s00050 Vang0785s00020 Vang03g15260 Vang0890s00010 Vang11g12280 Vang02g06960
Vang0408s00210 Vang09g06950 Vang03g09130 Vang08g06400 Vang07g08040 Vang04g09670 Vang04g01650 Vang0730s00010 Vang08g00090 Vang01g12980 Vang11g02390 Vang06g20790 Vang05g07400 Vang1027s00020 Vang0470s00110 Vang11g02070 Vang08g04640 Vang0262s00040 Vang08g01810 Vang0066ss00080 Vang11g11790 Vang03g09630 Vang06g04140 Vang11g14310 Vang08g00410
Vang04g16400 Vang0063ss00910 Vang02g12810 Vang11g09810 Vang04g08130 Vang05g06690 Vang0032ss00300 Vang06g16880 Vang0033ss00850 Vang08g04100 Vang0541s00060 Vang02g05130 Vang04g09650 Vang03g12760 Vang0022ss02430 Vang06g21770 Vang04g11360 Vang0388s00050 Vang0010ss01270 Vang06g12200 Vang1077s00010 Vang02g06530 Vang11g15310 Vang0022ss02650 Vang0082s00090
Vang0027ss00130 Vang0449s00040 Vang01g05550 Vang11g03120 Vang0069ss00520 Vang11g08490 Vang0038s00280 Vang02g01220 Vang11g08270 Vang0174s00430 Vang0033ss00770 Vang05g10330 Vang03g04510 Vang0045ss01360 Vang0039ss01080 Vang0429s00080 Vang0541s00030 Vang0834s00020 Vang07g06930 Vang0669s00050 Vang0268s00040 Vang11g09750 Vang11g05910 Vang02g05830 Vang0196s00180
Vang0286s00040 Vang09g07730 Vang07g01960 Vang0032ss02550 Vang03g12750 Vang04g04050 Vang0027ss00420 Vang1194s00010 Vang0162s00300 Vang11g10880 Vang11g18030 Vang0736s00010 Vang07g01600 Vang0260s00090 Vang01g12030 Vang06g23930 Vang02g11220 Vang0010ss01300 Vang03g07190 Vang0002ss01070 Vang0013ss00160 Vang01g10700 Vang01g03700 Vang0022ss00300 Vang01g17530
Vang0039ss00970 Vang03g07600 Vang0017s00520 Vang11g02460 Vang04g16830 Vang0868s00010 Vang0189s00010 Vang11g03610 Vang0203s00250 Vang0762s00020 Vang10g04770 Vang03g02160 Vang0022ss01770 Vang09g07130 Vang11g17920 Vang03g08880 Vang0345s00200 Vang0378s00070 Vang05g06850 Vang1880s00010 Vang03g08130 Vang0330s00020 Vang01g04070 Vang0109s00160 Vang09g01120
Vang01g11120 Vang01g14320 Vang0556s00120 Vang02g11980 Vang0347s00030 Vang11g00170 Vang11g03870 Vang0248s00240 Vang01g09990 Vang0022ss03430 Vang05g06100 Vang05g06580 Vang10g00920 Vang0057s00100 Vang10g04470 Vang02g11910 Vang06g25790 Vang0065s00430 Vang07g00350 Vang0002ss01970 Vang0002ss01830 Vang0597s00070 Vang0189s00090 Vang09g06660 Vang01g01680
Vang0121s00650 Vang0256s00210 Vang0010ss00970 Vang11g09720 Vang06g04130 Vang04g01020 Vang0881s00010 Vang01g03440 Vang1212s00010 Vang03g14390 Vang0022ss01430 Vang06g13080 Vang06g17710 Vang02g04370 Vang03g01880 Vang07g07070 Vang03g06260 Vang0002ss00920 Vang01g01240 Vang04g09880 Vang0605s00070 Vang01g17590 Vang04g06340 Vang0159s00580 Vang04g02140
Vang0121s00320 Vang08g01030 Vang11g12830 Vang0070s00240 Vang11g08460 Vang0002ss01370 Vang11g03080 Vang0784s00020 Vang01g09660 Vang09g01710 Vang0057ss01180 Vang01g07110 Vang04g11640 Vang0033ss01720 Vang0179s00110 Vang02g09760 Vang0041ss00210 Vang0643s00010 Vang03g02860 Vang02g03260 Vang07g06730 Vang02g10570 Vang02g09030 Vang01g19050 Vang0058ss00560
Vang0076s00040 Vang01g02280 Vang0827s00030 Vang11g05000 Vang04g00250 Vang03g17930 Vang0438s00040 Vang05g00980 Vang0551s00050 Vang0052ss00340 Vang02g06030 Vang0149s00060 Vang02g06780 Vang1027s00030 Vang06g05110 Vang0256s00190 Vang0057ss01010 Vang0337s00180 Vang02g11470 Vang09g03000 Vang0784s00040 Vang0010ss01320 Vang09g08150 Vang10g03880 Vang03g18120
Vang0654s00030 Vang09g04350 Vang07g07030 Vang0033ss00160 Vang02g09860 Vang06g19730 Vang10g03130 Vang03g00160 Vang06g21500 Vang0336s00020 Vang01g11550 Vang03g14470 Vang04g14590 Vang04g00020 Vang01g02720 Vang0076s00560 Vang10g01680 Vang0182s00020 Vang03g00040 Vang05g10410 Vang09g04850 Vang11g06710 Vang0013ss01190 Vang05g09340 Vang04g03950
Vang0707s00040 Vang08g02340 Vang03g15410 Vang05g09510 Vang01g17490 Vang11g04450 Vang06g05620 Vang02g11290 Vang0062ss00110 Vang04g16120 Vang01g00880 Vang0010ss00670 Vang06g18740 Vang0523s00040 Vang11g14030 Vang07g05700 Vang0652s00070 Vang03g00740 Vang0312s00130 Vang02g11760 Vang02g14750 Vang0229s00120 Vang0032ss00780 Vang0349s00140 Vang11g16280
Vang01g10730 Vang0022ss02640 Vang01g08870 Vang01g08410 Vang04g08150 Vang06g21520 Vang0229s00140 Vang0109s00120 Vang1055s00020 Vang0002ss02100 Vang0206s00360 Vang0734s00030 Vang1437s00010 Vang0039ss00100 Vang05g09080 Vang0029ss00060 Vang04g11350 Vang08g02580 Vang05g01270 Vang02g04120 Vang0197s00190 Vang0200s00030 Vang01g13170 Vang11g04740 Vang04g07860
Vang0318s00120 Vang06g16040 Vang04g08500 Vang06g24720 Vang0057s00230 Vang06g01310 Vang04g05700 Vang09g06600 Vang09g04110 Vang05g01100 Vang0376s00010 Vang04g09440 Vang11g18290 Vang0045ss00230 Vang08g02010 Vang05g05360 Vang06g13550 Vang0349s00160 Vang0066ss00290 Vang0109s00390 Vang0190s00180 Vang01g09780 Vang0022ss02660 Vang03g16410 Vang08g01960
Vang1893s00010 Vang06g08580 Vang08g05370 Vang06g24670 Vang0184s00450 Vang05g09140 Vang0228s00060 Vang09g07320 Vang06g19920 Vang0109s00480 Vang0461s00050 Vang0182s00030 Vang04g09820 Vang0250s00090 Vang0057ss00300 Vang0450s00090 Vang0021ss00690 Vang03g10950 Vang04g08880 Vang03g15390 Vang01g07730 Vang0869s00040 Vang04g14110 Vang0032ss02060 Vang02g10660
Vang07g05380 Vang0785s00010 Vang09g03610 Vang11g14530 Vang06g04440 Vang05g04550 Vang0029ss00630 Vang0502s00040 Vang0217s00200 Vang05g05460 Vang11g13610 Vang0738s00060 Vang0322s00090 Vang1706s00010 Vang02g04240 Vang0063ss00990 Vang11g17880 Vang06g18180 Vang0412s00090 Vang10g03870 Vang09g08720 Vang0021ss02530 Vang0176s00390 Vang01g02820 Vang06g23340
Vang07g02000 Vang02g11480 Vang06g23840 Vang11g03750 Vang06g02510 Vang01g08400 Vang0010ss01160 Vang0045ss01580 Vang04g10060 Vang11g09080 Vang0268s00240 Vang10g06700 Vang02g06430 Vang04g10310 Vang03g16850 Vang11g02350 Vang08g02610 Vang05g07650 Vang02g00440 Vang0206s00090 Vang11g04640 Vang0063ss00620 Vang02g13170 Vang01g00370 Vang0543s00130
Vang0004ss00110 Vang06g08890 Vang02g15530 Vang0221s00310 Vang05g05930 Vang06g03030 Vang05g08470 Vang11g07130 Vang0134s00260 Vang0010ss00100 Vang0159s00210 Vang0200s00040 Vang0687s00030 Vang1927s00010 Vang06g15510 Vang10g00930 Vang0156s00340 Vang08g05030 Vang1150s00020 Vang0351s00080 Vang0017s00750 Vang0148s00330 Vang06g05130 Vang06g18050 Vang1064s00020
Vang0033ss01480 Vang0575s00060 Vang04g10300 Vang0039ss01550 Vang06g21920 Vang01g10230 Vang09g03050 Vang0022ss01200 Vang0159s00600 Vang0352s00080 Vang0069ss01220 Vang04g13920 Vang0052ss00010 Vang06g11720 Vang0039ss01090 Vang0905s00010 Vang0039ss01460 Vang08g05340 Vang06g01950 Vang0309s00110 Vang0293s00090 Vang08g03070 Vang0032ss02390 Vang0069ss01420 Vang0045ss00510
Vang0197s00210 Vang03g09140 Vang0134s00060 Vang0236s00170 Vang0378s00100 Vang0476s00060 Vang0393s00110 Vang0021ss00160 Vang06g08480 Vang04g01040 Vang0063ss00280 Vang03g01970 Vang2134s00010 Vang01g12810 Vang02g08970 Vang05g04560
